Organism: Physcomitrium patens
Source: MapMan bin assignment (PLAZA 5.0)

Genes assigned to this bin (1):
- LOC112277741 (protein ENHANCER OF LHP1 1)

MapMan bin: Chromatin organisation > post-translational histone modification > PRC1 bifunctional histone ubiquitination and methylation reader complex > core components > LHP1-regulatory component ELP1
Identifier: 12.3.6.1.5
Parent bin: Chromatin organisation > post-translational histone modification > PRC1 bifunctional histone ubiquitination and methylation reader complex > core components
